Organism: Homo sapiens
Category: Metabolite Pathway / Metabolic

## Description
7,14-dihydroxyoctadeca-4,8,10,12-tetraenedioylcarnitine is an acylcarnitine. The general role of acylcarnitines is to transport acyl-groups, organic acids and fatty acids, from the cytoplasm into the mitochondria so that they can be broken down to produce energy. As part of this process, 7,14-dihydroxyoctadeca-4,8,10,12-tetraenedioic acid is first transported into the cell via the long-chain fatty acid transport protein 1 (FATP1). Once inside the cell it undergoes a reaction to form an acyl-CoA derivative called 7,14-dihydroxyoctadeca-4,8,10,12-tetraenedioyl-CoA. This reaction is facilitated by the long-chain fatty-acid CoA ligase 1 protein, which adds a CoA moiety to appropriate acyl groups. Many acyl-CoA groups will then further react with other zwitterionic compounds such as carnitine (to form acylcarnitines) and amino acids (to form acyl amides). The carnitine needed to form acylcarnitines inside the cell is transported into the cell by the organic cation/carnitine transporter 2. In forming an acylcarnitine derivative, 7,14-dihydroxyoctadeca-4,8,10,12-tetraenedioyl-CoA reacts with L-carnitine to form 7,14-dihydroxyoctadeca-4,8,10,12-tetraenedioylcarnitine. This reaction is catalyzed by carnitine O-palmitoyltransferase. This enzyme resides in the mitochondrial outer membrane. While this reaction takes place, the 7,14-dihydroxyoctadeca-4,8,10,12-tetraenedioylcarnitine is moved into the mitochondrial intermembrane space. Following the reaction, the newly synthesized acylcarnitine is transported into the mitochondrial matrix by a mitochondrial carnitine/acylcarnitine carrier protein found in the mitochondrial inner membrane. Once in the matrix, 7,14-dihydroxyoctadeca-4,8,10,12-tetraenedioylcarnitine can react with the carnitine O-palmitoyltransferase 2 enzyme found in the mitochondrial inner membrane to once again form 7,14-dihydroxyoctadeca-4,8,10,12-tetraenedioyl-CoA and L-carnitine. 7,14-dihydroxyoctadeca-4,8,10,12-tetraenedioyl-CoA then enters into the mitochondrial beta-oxidation pathway to form aceytl-CoA. Acetyl-CoA can go on to enter the TCA cycle, or it can react with L-carnitine to form L-acetylcarnitine in a reaction catalyzed by Carnitine O-acetyltransferase. This reaction can occur in both directions, and L-acetylcarnitine and CoA can react to form acetyl-CoA and L-carnitine in certain circumstances. Finally, acetyl-CoA in the cytosol can be catalyzed by acetyl-CoA carboxylase 1 to form malonyl-CoA, which inhibits the action of carnitine O-palmitoyltransferase 1, thereby preventing 7,14-dihydroxyoctadeca-4,8,10,12-tetraenedioylcarnitine from forming and thereby preventing it from being transported into the mitochondria.

## Reactions among these elements
1. Malonyl-CoA => Acetyl-CoA + Carbon dioxide; catalysed by Malonyl-CoA decarboxylase, mitochondrial (MLYCD)
2. Acetyl-CoA + L-Carnitine <=> L-Acetylcarnitine + Coenzyme A; catalysed by Carnitine O-acetyltransferase (CRAT)
3. L-Acetylcarnitine + L-Carnitine => Acetyl-CoA + Coenzyme A; catalysed by Carnitine O-acetyltransferase (CRAT)
4. Acetyl-CoA => Malonyl-CoA; catalysed by Acetyl-CoA carboxylase 1 (ACACA)

## Proteins
Carnitine O-palmitoyltransferase 1, liver isoform (CPT1A, P50416); Long-chain fatty acid transport protein 1 (SLC27A1, Q6PCB7); Mitochondrial carnitine/acylcarnitine carrier protein (SLC25A20, O43772); Long-chain-fatty-acid--CoA ligase 1 (ACSL1, P33121); Acetyl-CoA carboxylase 1 (ACACA, Q13085); Malonyl-CoA decarboxylase, mitochondrial (MLYCD, O95822); Carnitine O-palmitoyltransferase 2, mitochondrial (CPT2, P23786); Carnitine O-acetyltransferase (CRAT, P43155); Transporter

## Genes in the diagram
SLC22A5

## Compounds and other labels in the diagram
Acetyl-CoA; Adenosine monophosphate; Adenosine triphosphate; Biotin; Carbon dioxide; Coenzyme A; Fatty Acids; L-Acetylcarnitine; L-Carnitine; Magnesium; Malonyl-CoA; Manganese; Pyrophosphate

## References
PMID 1607358, PMID 8584017, PMID 14702039, PMID 12189492, PMID 7892212

Pathway: Acylcarnitine 7,14-dihydroxyoctadeca-4,8,10,12-tetraenedioylcarnitine (SMP0124350, PW125806)